Organism: Eucalyptus grandis
Source: MapMan bin assignment (PLAZA 5.0)

Genes assigned to this bin (2):
- LOC104441853 (SNARE-interacting protein KEULE)
- LOC104444351 (protein transport Sec1a)

MapMan bin: Cell cycle organisation > cytokinesis > cell-plate formation > cell-plate-SNARE assembly protein (SEC11/KEULE)
Identifier: 13.4.2.4
Parent bin: Cell cycle organisation > cytokinesis > cell-plate formation
